Oxidative phosphorylation in Aureimonas ureilytica

Class: Energy metabolism. Proteins placed by automatic annotation (unreviewed entries).

Member: cytochrome-c oxidase (EC 7.1.1.9). Genes: NS365_12050 (A0A175REM8), NS365_16860 (A0A175RKB2), NS365_06025 (A0A175RSW5)
  4 Fe(II)-[cytochrome c] + O2 + 8 H(+)(in) = 4 Fe(III)-[cytochrome c] + 2 H2O + 4 H(+)(out) [RHEA:11436]
